Other glycan degradation - Neisseria lactamica
KEGG pathway nla00511
Organism: Neisseria lactamica (Prokaryotes > Bacteria > Betaproteobacteria > Neisseria)
Genes are placed on KEGG's reference pathway by orthology. The organism may not use every step.
Class: Metabolism > Glycan biosynthesis and metabolism

Genes
- lacZ (NLA_6390): putative beta-galactosidase [K01190; EC 3.2.1.23]
